One subsystem of Lactobacillus silagincola strain IWT5 (Tjmoutinho/Lactobacillus), a genome-scale metabolic model of Secundilactobacillus silagincola: 3 reactions and 3 genes.
The model file names no subsystems; reactions are grouped by the subsystem or pathway that their identifiers have in BiGG, VMH, KEGG or MetaCyc, so a group may be only a fragment of its pathway.

1. rxn07680, EC 1.1.1.211, 1.1.1.35
   NAD + 3-Hydroxy-OPC8-CoA <=> NADH + H+ + 3-Oxo-OPC8-CoA  (cytosol)
   Genes: 1714681_._3_._peg_._113 or 1714681_._3_._peg_._704 or 1714681_._3_._peg_._712

2. rxn07688, EC 1.1.1.211, 1.1.1.35
   NAD + 3-Hydroxy-OPC4-CoA <=> NADH + H+ + 3-Oxo-OPC4-CoA  (cytosol)
   Genes: 1714681_._3_._peg_._113 or 1714681_._3_._peg_._704 or 1714681_._3_._peg_._712

3. rxn07684, EC 1.1.1.211, 1.1.1.35
   NAD + 3-Hydroxy-OPC6-CoA <=> NADH + H+ + 3-Oxo-OPC6-CoA  (cytosol)
   Genes: 1714681_._3_._peg_._113 or 1714681_._3_._peg_._704 or 1714681_._3_._peg_._712

Subsystem: alpha-Linolenic acid metabolism